# Glycosaminoglycan degradation - Sporisorium graminicola
KEGG pathway sgra00531
Organism: Sporisorium graminicola (Eukaryotes > Fungi > Basidiomycetes > Ustilaginomycetes)
The steps and any description are KEGG's general ones. This genome's genes are matched to them by orthology.
Class: Metabolism > Glycan biosynthesis and metabolism

Reactions:
* (Gal)1 (GlcNAc)2 (S)1 => (Gal)1 (GlcNAc)1 (S)1. G13074 + H2O <=> G01391 + N-Acetyl-D-glucosamine (R07809, EC 3.2.1.52). Catalysed by hexosaminidase: EX895_000921.
* (Gal)1 (GlcNAc)2 (S)2 => (Gal)1 (GlcNAc)1 (S)1. G13073 + H2O <=> G01391 + N-Acetyl-D-glucosamine 6-sulfate (R07810, EC 3.2.1.52). Catalysed by hexosaminidase: EX895_000921.
